A KEGG organism pathway
Organism: Metabacillus sediminilitoris (Prokaryotes > Bacteria > Bacilli > Metabacillus)
The steps and any description are KEGG's general ones. This genome's genes are matched to them by orthology.

Reactions
- D-Ornithine <=> 5-Amino-2-oxopentanoic acid. D-Ornithine + 2-Oxo acid <=> 5-Amino-2-oxopentanoic acid + D-Amino acid (R02459, EC 2.6.1.21). Catalysed by D-alanine transaminase: dat (GMB29_13590).
- D-Arginine <=> 5-Guanidino-2-oxopentanoate. D-Arginine + 2-Oxo acid <=> 5-Guanidino-2-oxopentanoate + D-Amino acid (R02924, EC 2.6.1.21). Catalysed by D-alanine transaminase: dat.
- L-Arginine <=> D-Arginine (R00567, EC 5.1.1.10). Catalysed by amino-acid racemase: GMB29_06005.
- L-Alanine <=> D-Alanine (R00401, EC 5.1.1.1). Catalysed by alanine racemase: GMB29_01210, alr (GMB29_07955).
- D-Alanine <=> Pyruvate. D-Alanine + 2-Oxoglutarate <=> Pyruvate + D-Glutamate (R01148, EC 2.6.1.21). Catalysed by D-alanine transaminase: dat.
- D-Alanine => D-Alanyl-D-alanine. ATP + 2 D-Alanine <=> ADP + Orthophosphate + D-Alanyl-D-alanine (R01150, EC 6.3.2.4). Catalysed by D-alanine-D-alanine ligase: GMB29_01165.
- D-Alanine <=> Pyruvate. D-Amino acid + Pyruvate <=> 2-Oxo acid + D-Alanine (R01344, EC 2.6.1.21). Catalysed by D-alanine transaminase: dat.
- L-Glutamine <=> D-Glutamine (R00579, EC 5.1.1.10). Catalysed by amino-acid racemase: GMB29_06005.
- D-Glutamine => D-Glutamate. D-Glutamine + H2O <=> D-Glutamate + Ammonia (R01579, EC 3.5.1.2). Catalysed by glutaminase: GMB29_07925; phosphoribosylformylglycinamidine synthase subunit PurQ / glutaminase: purQ (GMB29_01780).
- D-Glutamate => UDP-N-acetylmuramoyl-L-alanyl-D-glutamate. ATP + UDP-N-acetylmuramoyl-L-alanine + D-Glutamate <=> ADP + Orthophosphate + UDP-N-acetylmuramoyl-L-alanyl-D-glutamate (R02783, EC 6.3.2.9). Catalysed by UDP-N-acetylmuramoylalanine--D-glutamate ligase: GMB29_17905.
- L-Glutamate <=> D-Glutamate (R00260, EC 5.1.1.3). Catalysed by glutamate racemase: racE (GMB29_20600).
- L-Serine <=> D-Serine (R00589, EC 5.1.1.10). Catalysed by amino-acid racemase: GMB29_06005.
- D-Serine <=> Pyruvate. D-Serine <=> Pyruvate + Ammonia (R00221, EC 4.3.1.18). Catalysed by D-serine dehydratase: GMB29_12200.
- L-Ornithine <=> D-Ornithine (R00672, EC 5.1.1.10). Catalysed by amino-acid racemase: GMB29_06005.
- D-Phenylalanine <=> Phenylpyruvate. D-Phenylalanine + 2-Oxoglutarate <=> Phenylpyruvate + D-Glutamate (R01582, EC 2.6.1.21). Catalysed by D-alanine transaminase: dat.
- L-Cysteine <=> D-Cysteine (R00903, EC 5.1.1.10). Catalysed by amino-acid racemase: GMB29_06005.
- LL-2,6-Diaminoheptanedioate <=> meso-2,6-Diaminoheptanedioate (R02735, EC 5.1.1.7). Catalysed by diaminopimelate epimerase: GMB29_22980.
- meso-2,6-Diaminoheptanedioate => L-Lysine. meso-2,6-Diaminoheptanedioate <=> L-Lysine + CO2 (R00451, EC 4.1.1.20). Catalysed by diaminopimelate decarboxylase: lysA (GMB29_18640).
- L-Lysine <=> D-Lysine (R00460, EC 5.1.1.10). Catalysed by amino-acid racemase: GMB29_06005.
- D-Lysine => 6-Amino-2-oxohexanoate. D-Lysine + 2-Oxo acid <=> 6-Amino-2-oxohexanoate + D-Amino acid (R02851, EC 2.6.1.21). Catalysed by D-alanine transaminase: dat.

This pathway is D-Amino acid metabolism - Metabacillus sediminilitoris.
KEGG pathway msem00470
Class: Metabolism > Metabolism of other amino acids
